Clusters of the STRING functional association network
Organism: Vigna angularis

Mixed, incl. Protein of unknown function DUF639, and Rubber elongation factor: A0A0L9TM11, A0A0L9TSZ8, A0A0L9U173, A0A0L9U9R2, A0A0L9VPI3
glycerol-3-phosphate catabolic process, and Protein of unknown function DUF707: A0A0L9TCH2, A0A0L9TFY6, A0A0L9U6M5, A0A0L9VHC6, A0A0L9VJN9
Mixed, incl. Protein of unknown function DUF707, and Regulation of asymmetric cell division: A0A0L9TK67, A0A0L9TLR8, A0A0L9TSJ3, A0A0L9UNB7, A0A0L9UT68, A0A0L9V8Y8
Mixed, incl. GEM-like protein, and Lateral organ boundaries, LOB: A0A0L9T3J0, A0A0L9T490, A0A0L9T5R6, A0A0L9TCA0, A0A0L9TCU2, A0A0L9TIK4, A0A0L9TJ82, A0A0L9TP10, A0A0L9TQD8, A0A0L9TRW5, A0A0L9TSF6, A0A0L9U267, A0A0L9U9T4, A0A0L9UAE7, A0A0L9UCI8, A0A0L9UCI9, A0A0L9UIY1, A0A0L9UU06, A0A0L9UUH0, A0A0L9UUH3, A0A0L9UW62, A0A0L9V2I8, A0A0L9V5Q8, A0A0L9VAH7, A0A0L9VDL9, A0A0L9VDN1, A0A0L9VEH6, A0A0L9VHZ1, A0A0L9VRG2, A0A0L9VTA0
Mixed, incl. GEM-like protein, and (1->3)-beta-D-glucan binding: A0A0L9T490, A0A0L9T5R6, A0A0L9TCU2, A0A0L9TIK4, A0A0L9TP10, A0A0L9TRW5, A0A0L9TSF6, A0A0L9U267, A0A0L9U9T4, A0A0L9UCI8, A0A0L9UCI9, A0A0L9UIY1, A0A0L9UU06, A0A0L9UUH3, A0A0L9UW62, A0A0L9V2I8, A0A0L9V5Q8, A0A0L9VDN1, A0A0L9VRG2, A0A0L9VTA0
Mixed, incl. (1->3)-beta-D-glucan binding, and GEM-like protein: A0A0L9T490, A0A0L9T5R6, A0A0L9TCU2, A0A0L9U9T4, A0A0L9UCI9, A0A0L9UU06, A0A0L9VDN1
Mixed, incl. Zinc finger protein GIS3/ZFP5/ZFP6, and Calmodulin binding protein, C-terminal domain: A0A0L9TSF6, A0A0L9U267, A0A0L9UCI8, A0A0L9UIY1, A0A0L9UW62, A0A0L9V5Q8, A0A0L9VTA0
Mixed, incl. Inactive poly [ADP-ribose] polymerase RCD1/SRO1-5, and Protein PSK SIMULATOR: A0A0L9TJ82, A0A0L9TQD8, A0A0L9VAH7, A0A0L9VDL9, A0A0L9VHZ1
Mixed, incl. Auxin canalisation, and ETO1-like: A0A0L9T3H7, A0A0L9T451, A0A0L9TDB6, A0A0L9TKN7, A0A0L9TN35, A0A0L9TNM2, A0A0L9TSQ5, A0A0L9TT73, A0A0L9TTF6, A0A0L9TTZ5, A0A0L9TXD9, A0A0L9TZ50, A0A0L9U0X4, A0A0L9U459, A0A0L9U6C6, A0A0L9UE19, A0A0L9UPI0, A0A0L9US07, A0A0L9V4K8, A0A0L9VCA1
Mixed, incl. Auxin canalisation, and LOB domain-containing protein: A0A0L9T3H7, A0A0L9T451, A0A0L9TDB6, A0A0L9TKN7, A0A0L9TN35, A0A0L9TNM2, A0A0L9TSQ5, A0A0L9TT73, A0A0L9TTF6, A0A0L9TXD9, A0A0L9TZ50, A0A0L9U6C6, A0A0L9UPI0, A0A0L9US07, A0A0L9VCA1
Mixed, incl. ETO1-like, and Protein of unknown function (DUF616): A0A0L9TKN7, A0A0L9TT73, A0A0L9TZ50, A0A0L9UPI0, A0A0L9VCA1
Mixed, incl. Auxin canalisation, and LOB domain-containing protein: A0A0L9T3H7, A0A0L9T451, A0A0L9TDB6, A0A0L9TXD9, A0A0L9U6C6, A0A0L9US07
Auxin canalisation, and Kazal type serine protease inhibitors: A0A0L9TTZ5, A0A0L9U0X4, A0A0L9U459, A0A0L9UE19, A0A0L9V4K8
Mixed, incl. COBRA-like protein, and Neprosin activation peptide: A0A0L9T914, A0A0L9TB68, A0A0L9TBJ6, A0A0L9TCI3, A0A0L9TFA6, A0A0L9TFG5, A0A0L9TG32, A0A0L9TIQ7, A0A0L9TJQ9, A0A0L9TJZ2, A0A0L9TLD7, A0A0L9TMG5, A0A0L9TNS4, A0A0L9TQ83, A0A0L9TRJ1, A0A0L9TXL8, A0A0L9U0T8, A0A0L9U2G2, A0A0L9U2I1, A0A0L9U363, A0A0L9U3C3, A0A0L9UAZ9, A0A0L9UBA7, A0A0L9UBG7, A0A0L9UDQ6, A0A0L9UIR2, A0A0L9UJP4, A0A0L9ULP5, A0A0L9UN95, A0A0L9UQ11, A0A0L9UQN5, A0A0L9USG2, A0A0L9USS1, A0A0L9UTG9, A0A0L9UUK2, A0A0L9UV06, A0A0L9UV76, A0A0L9V111, A0A0L9V931, A0A0L9V9E2, A0A0L9VLB5, A0A0L9VMH3, A0A0L9VN70, A0A0L9VND6, A0A0L9VP36, A0A0L9VPK9, A0A0L9VQF9, A0A0L9VSA2
Mixed, incl. COBRA-like protein, and Neprosin activation peptide: A0A0L9T914, A0A0L9TB68, A0A0L9TBJ6, A0A0L9TCI3, A0A0L9TFA6, A0A0L9TFG5, A0A0L9TG32, A0A0L9TIQ7, A0A0L9TJQ9, A0A0L9TJZ2, A0A0L9TLD7, A0A0L9TMG5, A0A0L9TNS4, A0A0L9TQ83, A0A0L9TRJ1, A0A0L9TXL8, A0A0L9U0T8, A0A0L9U2G2, A0A0L9U2I1, A0A0L9UAZ9, A0A0L9UBA7, A0A0L9UBG7, A0A0L9UDQ6, A0A0L9UIR2, A0A0L9UJP4, A0A0L9ULP5, A0A0L9UN95, A0A0L9UQN5, A0A0L9USG2, A0A0L9USS1, A0A0L9UTG9, A0A0L9UUK2, A0A0L9UV76, A0A0L9V931, A0A0L9V9E2, A0A0L9VLB5, A0A0L9VMH3, A0A0L9VN70, A0A0L9VND6, A0A0L9VP36, A0A0L9VPK9, A0A0L9VQF9, A0A0L9VSA2
Mixed, incl. COBRA-like protein, and Neprosin activation peptide: A0A0L9T914, A0A0L9TB68, A0A0L9TBJ6, A0A0L9TCI3, A0A0L9TFA6, A0A0L9TFG5, A0A0L9TG32, A0A0L9TJQ9, A0A0L9TJZ2, A0A0L9TLD7, A0A0L9TQ83, A0A0L9TRJ1, A0A0L9TXL8, A0A0L9U2G2, A0A0L9U2I1, A0A0L9UAZ9, A0A0L9UBA7, A0A0L9UBG7, A0A0L9UDQ6, A0A0L9UIR2, A0A0L9UJP4, A0A0L9ULP5, A0A0L9UN95, A0A0L9UQN5, A0A0L9USG2, A0A0L9USS1, A0A0L9UTG9, A0A0L9UUK2, A0A0L9V931, A0A0L9V9E2, A0A0L9VLB5, A0A0L9VN70, A0A0L9VND6, A0A0L9VP36, A0A0L9VPK9, A0A0L9VQF9, A0A0L9VSA2
Mixed, incl. COBRA-like protein, and Glycosyl transferase family group 2: A0A0L9T914, A0A0L9TB68, A0A0L9TBJ6, A0A0L9TCI3, A0A0L9TFA6, A0A0L9TFG5, A0A0L9TJQ9, A0A0L9TLD7, A0A0L9TQ83, A0A0L9TRJ1, A0A0L9TXL8, A0A0L9U2G2, A0A0L9U2I1, A0A0L9UAZ9, A0A0L9UBA7, A0A0L9UBG7, A0A0L9UDQ6, A0A0L9UIR2, A0A0L9UJP4, A0A0L9ULP5, A0A0L9UN95, A0A0L9USG2, A0A0L9USS1, A0A0L9UTG9, A0A0L9UUK2, A0A0L9V931, A0A0L9V9E2, A0A0L9VN70, A0A0L9VP36, A0A0L9VPK9, A0A0L9VQF9, A0A0L9VSA2
Mixed, incl. COBRA-like protein, and Glycosyl transferase family group 2: A0A0L9T914, A0A0L9TB68, A0A0L9TBJ6, A0A0L9TCI3, A0A0L9TFG5, A0A0L9TJQ9, A0A0L9TLD7, A0A0L9TQ83, A0A0L9TRJ1, A0A0L9TXL8, A0A0L9U2G2, A0A0L9U2I1, A0A0L9UAZ9, A0A0L9UBA7, A0A0L9UBG7, A0A0L9UDQ6, A0A0L9UIR2, A0A0L9UN95, A0A0L9USG2, A0A0L9USS1, A0A0L9UUK2, A0A0L9V931, A0A0L9V9E2, A0A0L9VN70, A0A0L9VP36, A0A0L9VQF9
Mixed, incl. COBRA-like protein, and Microtubule-associated protein 70: A0A0L9T914, A0A0L9TB68, A0A0L9TBJ6, A0A0L9TCI3, A0A0L9TFG5, A0A0L9TRJ1, A0A0L9TXL8, A0A0L9U2G2, A0A0L9UAZ9, A0A0L9UBG7, A0A0L9UDQ6, A0A0L9UIR2, A0A0L9UN95, A0A0L9USG2, A0A0L9USS1, A0A0L9UUK2, A0A0L9V931, A0A0L9V9E2, A0A0L9VN70, A0A0L9VQF9
Mostly uncharacterized, incl. Microtubule-associated protein 70, and RING/Ubox like zinc-binding domain: A0A0L9T914, A0A0L9TCI3, A0A0L9U2G2, A0A0L9UAZ9, A0A0L9UDQ6, A0A0L9UIR2, A0A0L9USG2, A0A0L9USS1, A0A0L9V931, A0A0L9V9E2, A0A0L9VN70
Mixed, incl. Protein PSK SIMULATOR, and Glycosyl transferase family group 2: A0A0L9U2G2, A0A0L9UDQ6, A0A0L9USG2, A0A0L9USS1, A0A0L9V9E2
Mixed, incl. COBRA-like protein, and Microtubule-associated protein 70: A0A0L9TB68, A0A0L9TFG5, A0A0L9TRJ1, A0A0L9TXL8, A0A0L9UBG7, A0A0L9UUK2
Mixed, incl. Protein of unknown function DUF707, and Protein of unknown function (DUF616): A0A0L9TLD7, A0A0L9TQ83, A0A0L9U2I1, A0A0L9UBA7, A0A0L9VP36
GDP-fucose protein O-fucosyltransferase 2-like, and Intron splicing facilitator CRS1/CFM2/CFM3: A0A0L9TFA6, A0A0L9ULP5, A0A0L9UTG9, A0A0L9VPK9, A0A0L9VSA2
Lateral organ boundaries, LOB, and Expansin: A0A0L9U363, A0A0L9U3C3, A0A0L9UQ11, A0A0L9UV06, A0A0L9V111
Zinc finger, SIAH-type, and Beta-glucuronosyltransferase GlcAT14A/B/C: A0A0L9U7L2, A0A0L9UAT1, A0A0L9UH46, A0A0L9UL27, A0A0L9V0T5, A0A0L9VDI8
Mixed, incl. QUIRKY-like, and Mlo family: A0A0L9TAC2, A0A0L9TM63, A0A0L9U325, A0A0L9UAT4, A0A0L9UC92, A0A0L9UDA9, A0A0L9UF67, A0A0L9ULH1, A0A0L9UMS5, A0A0L9UNM5, MLO-10, A0A0L9VEV4, A0A0L9VH21, A0A0L9VHJ9, A0A0L9VQF5, A0A0L9VV00
Mixed, incl. Mlo family, and C2 domain: A0A0L9TM63, A0A0L9U325, A0A0L9UAT4, A0A0L9UC92, A0A0L9UF67, A0A0L9ULH1, MLO-10, A0A0L9VEV4, A0A0L9VHJ9, A0A0L9VQF5
Mixed, incl. GEM-like protein, and Homeodomain, ZF-HD class: A0A0L9TM63, A0A0L9UAT4, A0A0L9UF67, A0A0L9ULH1, A0A0L9VHJ9
Mixed, incl. Agenet-like domain, and Cytochrome b561/ferric reductase transmembrane: A0A0L9TL50, A0A0L9TYU2, A0A0L9V9D8, A0A0L9VAK1, A0A0L9VSS0
Mixed, incl. Ribulose bisphosphate carboxylase complex assembly, and Calmodulin-binding: A0A0L9TGE1, A0A0L9TGG8, A0A0L9THS0, A0A0L9TJ98, MLO, A0A0L9TRC3, A0A0L9U2L9, A0A0L9U7B1, A0A0L9UAL3, A0A0L9UC90, A0A0L9UHH6, A0A0L9UIJ1, A0A0L9UMS2, MLO-8, A0A0L9VFQ1, A0A0L9VLN5
Mixed, incl. Mitochondrial ribosome assembly, and Ded1/Dbp1, DEAD-box helicase domain: A0A0L9TTG2, A0A0L9TU08, A0A0L9VLS2, A0A0L9VLT3, A0A0L9VMN9, A0A0L9VMV2, A0A0L9VNU8
Mixed, incl. Polysome binding, and NLI interacting factor-like phosphatase: A0A0L9TGG8, A0A0L9THS0, MLO, A0A0L9TRC3, A0A0L9U7B1, A0A0L9UAL3, A0A0L9UC90, A0A0L9UHH6, A0A0L9UIJ1, A0A0L9UMS2, A0A0L9VFQ1
Mixed, incl. Polysome binding, and NLI interacting factor-like phosphatase: A0A0L9TGG8, A0A0L9TRC3, A0A0L9U7B1, A0A0L9UAL3, A0A0L9UC90, A0A0L9VFQ1
Mixed, incl. Photoreactive repair, and Detection of visible light: A0A0L9T4I7, A0A0L9V3P9, A0A0L9VC51, A0A0L9VHC7, A0A0L9VJN7
Zinc finger, double-stranded RNA binding, and Protein of unknown function DUF604: A0A0L9TW64, A0A0L9U915, A0A0L9UN81, A0A0L9V5M0, A0A0L9V707, A0A0L9V919
Clathrin light chain, and Protein of unknown function DUF3675: A0A0L9TKI8, A0A0L9TN00, A0A0L9TYU0, A0A0L9U749, A0A0L9VFH4
Mixed, incl. Cellulose synthase, and Pectin methyltransferase CGR2/3: A0A0L9T9N5, A0A0L9TEN9, A0A0L9TKR5, A0A0L9TU03, A0A0L9UZ54, A0A0L9VBA3, A0A0L9VBI2, A0A0L9VCA3, A0A0L9VDU3, A0A0L9VFR9, A0A0L9VK07, A0A0L9VNU3
Mixed, incl. Sucrose-phosphate synthase activity, and Plastid transcription: A0A0L9T9N5, A0A0L9TEN9, A0A0L9TKR5, A0A0L9VCA3, A0A0L9VDU3, A0A0L9VNU3
Long-chain-alcohol O-fatty-acyltransferase activity, and PB1 domain: A0A0L9T4H0, A0A0L9UAP5, A0A0L9UD81, A0A0L9VA79, A0A0L9VAN7
